Organism: Noviherbaspirillum sedimenti. Proteins placed by automatic annotation (unreviewed entries).

Member: 6-carboxytetrahydropterin synthase (EC 4.1.2.50). Genes: queD (D3878_04230, A0A3A3GIX9)
  7,8-dihydroneopterin 3'-triphosphate + H2O = 6-carboxy-5,6,7,8-tetrahydropterin + triphosphate + acetaldehyde + 2 H(+) [RHEA:27966]
Member: 7-carboxy-7-deazaguanine synthase (EC 4.3.99.3). Genes: queE (D3878_04225, A0A3A3G8S5)
  6-carboxy-5,6,7,8-tetrahydropterin + H(+) = 7-carboxy-7-carbaguanine + NH4(+) [RHEA:27974]
Member: 7-cyano-7-deazaguanine synthase (EC 6.3.4.20). Genes: queC (D3878_19140, A0A3A3G9M9)
  7-carboxy-7-carbaguanine + NH4(+) + 2 ATP = 7-cyano-7-carbaguanine + 2 AMP + 2 diphosphate + 2 H(+) [RHEA:27982]

Pathway: 7-cyano-7-deazaguanine biosynthesis (purine metabolism) in Noviherbaspirillum sedimenti.
